EMBL GEMs Halomonas huangheensis BJGMM B45: Purine and Pyrimidine Biosynthesis
Organism: Halomonas huangheensis BJGMM B45
20 reactions and 23 genes.
The model file names no subsystems; reactions are grouped by the subsystem or pathway that their identifiers have in BiGG, VMH, KEGG or MetaCyc, so a group may be only a fragment of its pathway.

1. Adenylosuccinate synthase (ADSS), EC 6.3.4.4
   L-Aspartate + GTP + IMP => N6-(1,2-Dicarboxyethyl)-AMP + GDP + 2 H+ + Phosphate  (cytosol)
   Genes: WP_021820309.1

2. Adenylsuccinate lyase (ADSL1r), EC 4.3.2.2
   N6-(1,2-Dicarboxyethyl)-AMP <=> AMP + Fumarate  (cytosol)
   Genes: WP_021820457.1

3. Adenylosuccinate lyase (ADSL2r), EC 4.3.2.2
   (S)-2-[5-Amino-1-(5-phospho-D-ribosyl)imidazole-4-carboxamido]succinate <=> 5-Amino-1-(5-Phospho-D-ribosyl)imidazole-4-carboxamide + Fumarate  (cytosol)
   Genes: WP_021820457.1

4. Phosphoribosylaminoimidazolecarboxamide formyltransferase (AICART), EC 2.1.2.3
   10-Formyltetrahydrofolate + 5-Amino-1-(5-Phospho-D-ribosyl)imidazole-4-carboxamide <=> 5-Formamido-1-(5-phospho-D-ribosyl)imidazole-4-carboxamide + 5,6,7,8-Tetrahydrofolate  (cytosol)
   Genes: WP_021817152.1

5. IMP cyclohydrolase (IMPC), EC 3.5.4.10
   H2O + IMP <=> 5-Formamido-1-(5-phospho-D-ribosyl)imidazole-4-carboxamide  (cytosol)
   Genes: WP_021817152.1

6. Phosphoribosylglycinamide formyltransferase (GARFT), EC 2.1.2.2
   10-Formyltetrahydrofolate + N1-(5-Phospho-D-ribosyl)glycinamide <=> N2-Formyl-N1-(5-phospho-D-ribosyl)glycinamide + H+ + 5,6,7,8-Tetrahydrofolate  (cytosol)
   Genes: WP_021821009.1

7. Phosphoribosylformylglycinamidine synthase (PRFGS), EC 6.3.5.3
   ATP + N2-Formyl-N1-(5-phospho-D-ribosyl)glycinamide + L-Glutamine + H2O => ADP + 2-(Formamido)-N1-(5-phospho-D-ribosyl)acetamidine + L-Glutamate + H+ + Phosphate  (cytosol)
   Genes: WP_021819992.1

8. Phosphoribosylaminoimidazole synthase (PRAIS), EC 6.3.3.1
   ATP + 2-(Formamido)-N1-(5-phospho-D-ribosyl)acetamidine => ADP + 5-amino-1-(5-phospho-D-ribosyl)imidazole + 2 H+ + Phosphate  (cytosol)
   Genes: WP_021821010.1

9. Aspartate carbamoyltransferase (ASPCT), EC 2.1.3.2
   L-Aspartate + Carbamoyl phosphate => N-Carbamoyl-L-aspartate + H+ + Phosphate  (cytosol)
   Genes: WP_021816979.1

10. Dihydroorotase (DHORTS), EC 3.5.2.3
   (S)-Dihydroorotate + H2O <=> N-Carbamoyl-L-aspartate + H+  (cytosol)
   Genes: WP_021816979.1 or WP_031207727.1 or WP_051995670.1

11. CTP synthase (glutamine) (CTPS2), EC 6.3.4.2
   ATP + L-Glutamine + H2O + UTP => ADP + CTP + L-Glutamate + 2 H+ + Phosphate  (cytosol)
   Genes: WP_021819903.1

12. Dihydoorotic acid dehydrogenase  irreversible (DHORDi), EC 1.3.99.11
   (S)-Dihydroorotate + O2 => Hydrogen peroxide + Orotate  (cytosol)
   Genes: WP_021820477.1

13. Orotate phosphoribosyltransferase (ORPT), EC 2.4.2.10
   Orotidine 5'-phosphate + Diphosphate <=> Orotate + 5-Phospho-alpha-D-ribose 1-diphosphate  (cytosol)
   Genes: WP_021819428.1

14. Glutamine phosphoribosyldiphosphate amidotransferase (GLUPRT), EC 2.4.2.14
   L-Glutamine + H2O + 5-Phospho-alpha-D-ribose 1-diphosphate => L-Glutamate + Diphosphate + 5-Phospho-beta-D-ribosylamine  (cytosol)
   Genes: WP_021820926.1

15. Phosphoribosylglycinamide synthase (PRAGSr), EC 6.3.4.13
   ATP + Glycine + 5-Phospho-beta-D-ribosylamine <=> ADP + N1-(5-Phospho-D-ribosyl)glycinamide + H+ + Phosphate  (cytosol)
   Genes: WP_021820137.1

16. IMP dehydrogenase (IMPD), EC 1.1.1.205
   H2O + IMP + Nicotinamide adenine dinucleotide => H+ + Nicotinamide adenine dinucleotide - reduced + Xanthosine 5'-phosphate  (cytosol)
   Genes: WP_021818529.1 or WP_021819958.1

17. GMP synthase (GMPS), EC 6.3.5.2
   ATP + Ammonium + Xanthosine 5'-phosphate => AMP + GMP + 2 H+ + Diphosphate  (cytosol)
   Genes: WP_021818789.1 or WP_021820049.1 or WP_031207830.1

18. GMP synthase (GMPS2), EC 6.3.5.2
   ATP + L-Glutamine + H2O + Xanthosine 5'-phosphate => AMP + L-Glutamate + GMP + 2 H+ + Diphosphate  (cytosol)
   Genes: WP_021818789.1 or WP_021819959.1 or WP_021820049.1 or WP_021820459.1 or WP_031207830.1

19. Orotidine-5'-phosphate decarboxylase (OMPDC), EC 4.1.1.23
   H+ + Orotidine 5'-phosphate => CO2 + UMP  (cytosol)
   Genes: WP_021817230.1

20. Phosphoribosylaminoimidazolesuccinocarboxamide synthase (PRASCSi), EC 6.3.2.6
   5-amino-1-(5-phospho-D-ribosyl)imidazole-4-carboxylate + L-Aspartate + ATP => (S)-2-[5-Amino-1-(5-phospho-D-ribosyl)imidazole-4-carboxamido]succinate + ADP + H+ + Phosphate  (cytosol)
   Genes: WP_021820008.1

Genes: WP_021820457.1, WP_021820309.1, WP_021817152.1, WP_021816979.1, WP_021819903.1, WP_021820477.1, WP_031207727.1, WP_051995670.1, WP_021821009.1, WP_021820926.1, WP_021818789.1, WP_021820049.1, WP_031207830.1, WP_021819959.1, WP_021820459.1, WP_021818529.1, WP_021819958.1, WP_021817230.1, WP_021819428.1, WP_021820137.1, WP_021821010.1, WP_021820008.1, WP_021819992.1